UMP biosynthesis via de novo pathway in Sinomicrobium oceani

Class: Pyrimidine metabolism. Proteins placed by automatic annotation (unreviewed entries).

Sub-pathway: (S)-dihydroorotate from bicarbonate
Step 1 of 3: carbamoyl-phosphate synthase (glutamine-hydrolyzing) (EC 6.3.5.5); glutaminase (EC 3.5.1.2). Genes: carA (SAMN02927921_02855, A0A1K1QSZ7)
  hydrogencarbonate + L-glutamine + 2 ATP + H2O = carbamoyl phosphate + L-glutamate + 2 ADP + phosphate + 2 H(+) [RHEA:18633]
  L-glutamine + H2O = L-glutamate + NH4(+) [RHEA:15889]
Step 2 of 3: aspartate carbamoyltransferase (EC 2.1.3.2). Genes: pyrB (SAMN02927921_00403, A0A1K1M949)
  carbamoyl phosphate + L-aspartate = N-carbamoyl-L-aspartate + phosphate + H(+) [RHEA:20013]

Sub-pathway: orotate from (S)-dihydroorotate (quinone route)
Step 1 of 1: dihydroorotate dehydrogenase (quinone) (EC 1.3.5.2). Genes: pyrD (SAMN02927921_01878, A0A1K1PP12)
  (S)-dihydroorotate + a quinone = orotate + a quinol [RHEA:30187]

Sub-pathway: UMP from orotate
Step 1 of 2: orotate phosphoribosyltransferase (EC 2.4.2.10). Genes: pyrE (SAMN02927921_03796, A0A1K1RMM2)
  orotidine 5'-phosphate + diphosphate = orotate + 5-phospho-alpha-D-ribose 1-diphosphate [RHEA:10380]
Step 2 of 2: orotidine-5'-phosphate decarboxylase (EC 4.1.1.23). Genes: pyrF (SAMN02927921_00734, A0A1K1MQR9)
  orotidine 5'-phosphate + H(+) = UMP + CO2 [RHEA:11596]
